Transport reactions in the metabolic network bigg_iCHOv1 of Cricetulus griseus (Chinese hamster) (Cricetulus barabensis griseus) (part 4 of 13)

- Postulated transport reaction (r1010): N-[(R)-pantothenoyl]-L-cysteine [cytoplasm] <=> N-[(R)-pantothenoyl]-L-cysteine [mitochondrion]
- Postulated transport reaction (r1012): (25R)-3alpha,7alpha-dihydroxy-5beta-cholestan-26-oyl-CoA [endoplasmic reticulum] + ATP [endoplasmic reticulum] + H2O [endoplasmic reticulum] => ADP [endoplasmic reticulum] + (25R)-3alpha,7alpha-dihydroxy-5beta-cholestan-26-oyl-CoA [peroxisome] + H(+) [endoplasmic reticulum] + phosphate [endoplasmic reticulum]
- Postulated transport reaction (r1014): (25R)-3alpha,7alpha,12alpha-trihydroxy-5beta-cholestan-26-oyl-CoA [endoplasmic reticulum] + ATP [endoplasmic reticulum] + H2O [endoplasmic reticulum] => (25R)-3alpha,7alpha,12alpha-trihydroxy-5beta-cholestan-26-oyl-CoA [peroxisome] + ADP [endoplasmic reticulum] + H(+) [endoplasmic reticulum] + phosphate [endoplasmic reticulum]
- Transport reaction (r1018): chenodeoxycholoyl-CoA [endoplasmic reticulum] <=> chenodeoxycholoyl-CoA [cytoplasm]
- Postulated transport reaction (r1019): chenodeoxycholoyl-CoA [peroxisome] <=> chenodeoxycholoyl-CoA [cytoplasm]
- Postulated transport reaction (r1020): (25R)-5beta-cholestane-3alpha,7alpha,26-triol [cytoplasm] <=> (25R)-5beta-cholestane-3alpha,7alpha,26-triol [mitochondrion]
- Active transport (r1024): ATP [endoplasmic reticulum] + 7alpha-hydroxycholest-4-en-3-one [endoplasmic reticulum] + H2O [endoplasmic reticulum] => ADP [endoplasmic reticulum] + H(+) [endoplasmic reticulum] + 7alpha-hydroxycholest-4-en-3-one [cytoplasm] + phosphate [endoplasmic reticulum]
- Active transport (r1025): ATP [endoplasmic reticulum] + 7alpha,12alpha-dihydroxycholest-4-en-3-one [endoplasmic reticulum] + H2O [endoplasmic reticulum] => ADP [endoplasmic reticulum] + H(+) [endoplasmic reticulum] + 7alpha,12alpha-dihydroxycholest-4-en-3-one [cytoplasm] + phosphate [endoplasmic reticulum]
- ATP-binding Cassette (ABC) (r1026): ATP [cytoplasm] + glycochenodeoxycholate [cytoplasm] + H2O [cytoplasm] => ADP [cytoplasm] + glycochenodeoxycholate [extracellular region] + H(+) [cytoplasm] + phosphate [cytoplasm]
- Active transport (r1027): glycochenodeoxycholate [extracellular region] + Lepidimoide [extracellular region] <=> glycochenodeoxycholate [cytoplasm] + Lepidimoide [cytoplasm]
- Vesicular transport (r1029): ATP [peroxisome] + Taurochenodeoxycholate [peroxisome] + H2O [peroxisome] => ADP [peroxisome] + H(+) [peroxisome] + Taurochenodeoxycholate [extracellular region] + phosphate [peroxisome]
- ATP-binding Cassette (ABC) (r1028): ATP [cytoplasm] + Taurochenodeoxycholate [cytoplasm] + H2O [cytoplasm] => ADP [cytoplasm] + H(+) [cytoplasm] + Taurochenodeoxycholate [extracellular region] + phosphate [cytoplasm]
- Transport reaction (r1030): xanthurenate [extracellular region] <=> xanthurenate [cytoplasm]
- Concentrative Nucleoside Transporter (CNT) (r1043): Na(+) [extracellular region] + 2'-deoxyadenosine [extracellular region] => Na(+) [cytoplasm] + 2'-deoxyadenosine [cytoplasm]
- Concentrative Nucleoside Transporter (CNT) (r1044): Na(+) [extracellular region] + 2'-deoxycytidine [extracellular region] => Na(+) [cytoplasm] + 2'-deoxycytidine [cytoplasm]
- Concentrative Nucleoside Transporter (CNT) (r1045): Na(+) [extracellular region] + 2'-deoxyguanosine [extracellular region] => Na(+) [cytoplasm] + 2'-deoxyguanosine [cytoplasm]
- Vesicular transport (r1159): CDP-choline [endoplasmic reticulum] <=> CDP-choline [cytoplasm]
- Active transport (r1162): ATP [cytoplasm] + sulfate [cytoplasm] + H2O [cytoplasm] => ADP [cytoplasm] + H(+) [cytoplasm] + sulfate [extracellular region] + phosphate [cytoplasm]
- Postulated transport reaction (r1290): FADH2 [cytoplasm] + FAD [mitochondrion] <=> FADH2 [mitochondrion] + FAD [cytoplasm]
- Transport reaction (r1318): (9Z,12Z)-octadecadienoyl-CoA [endoplasmic reticulum] <=> (9Z,12Z)-octadecadienoyl-CoA [cytoplasm]
- Active transport (r1400): (R)-carnitine [mitochondrion] + propanoyl-CoA [cytoplasm] => (R)-carnitine [cytoplasm] + propanoyl-CoA [mitochondrion]
- Facilitated diffusion (r1401): butanoyl-CoA [mitochondrion] + (R)-carnitine [cytoplasm] => butanoyl-CoA [cytoplasm] + (R)-carnitine [mitochondrion]
- TCDB:2.A.1.13.5 TCDB:2.A.1.13.1 (r1454): H(+) (translocated) [cytoplasm] + 2-oxobutanoate [mitochondrion] => H(+) (translocated) [mitochondrion] + 2-oxobutanoate [cytoplasm]
- Transport reaction (r1456): H(+) (translocated) [cytoplasm] + L-phenylalanine [mitochondrion] => H(+) (translocated) [mitochondrion] + L-phenylalanine [cytoplasm]
- Major Facilitator(MFS) (r2079): pyruvate [extracellular region] + acetoacetate [cytoplasm] <=> pyruvate [cytoplasm] + acetoacetate [extracellular region]
- Active transport (r1464): pyruvate [cytoplasm] + acetoacetate [mitochondrion] <=> pyruvate [mitochondrion] + acetoacetate [cytoplasm]
- Postulated transport reaction (r1468): (9Z)-hexadecenoyl-CoA [cytoplasm] <=> (9Z)-hexadecenoyl-CoA [mitochondrion]
- Glycoside-Pentoside-Hexuronide (GPH):Cation Symporter (r1495): chenodeoxycholate [extracellular region] + 2 Na(+) [extracellular region] => chenodeoxycholate [cytoplasm] + 2 Na(+) [cytoplasm]
- Glycoside-Pentoside-Hexuronide (GPH):Cation Symporter (r1497): 2 Na(+) [extracellular region] + Taurochenodeoxycholate [extracellular region] => 2 Na(+) [cytoplasm] + Taurochenodeoxycholate [cytoplasm]
- Glycoside-Pentoside-Hexuronide (GPH):Cation Symporter (r1498): glycochenodeoxycholate [extracellular region] + 2 Na(+) [extracellular region] => glycochenodeoxycholate [cytoplasm] + 2 Na(+) [cytoplasm]
- Glycoside-Pentoside-Hexuronide (GPH):Cation Symporter (r1499): 2 Na(+) [extracellular region] + taurolithocholate [extracellular region] => 2 Na(+) [cytoplasm] + taurolithocholate [cytoplasm]
- Glycoside-Pentoside-Hexuronide (GPH):Cation Symporter (r1500): 2 Na(+) [extracellular region] + glycolithocholate [extracellular region] => 2 Na(+) [cytoplasm] + glycolithocholate [cytoplasm]
- Glycoside-Pentoside-Hexuronide (GPH):Cation Symporter (r1501): tauroursodeoxycholate [extracellular region] + 2 Na(+) [extracellular region] => tauroursodeoxycholate [cytoplasm] + 2 Na(+) [cytoplasm]
- Glycoside-Pentoside-Hexuronide (GPH):Cation Symporter (r1502): glycoursodeoxycholate [extracellular region] + 2 Na(+) [extracellular region] => glycoursodeoxycholate [cytoplasm] + 2 Na(+) [cytoplasm]
- Glycoside-Pentoside-Hexuronide (GPH):Cation Symporter (r1503): Sulfochenodeoxycholate [extracellular region] + 2 Na(+) [extracellular region] => Sulfochenodeoxycholate [cytoplasm] + 2 Na(+) [cytoplasm]
- ATP-binding Cassette (ABC) (r2497): (5Z,8Z,11Z,14Z)-eicosatetraenoate [cytoplasm] + ATP [cytoplasm] + H2O [cytoplasm] => (5Z,8Z,11Z,14Z)-eicosatetraenoate [peroxisome] + ADP [cytoplasm] + H(+) [cytoplasm] + phosphate [cytoplasm]
- ATP-binding Cassette (ABC) (r1514): (5Z,8Z,11Z,14Z)-eicosatetraenoate [cytoplasm] + ATP [cytoplasm] + H2O [cytoplasm] => (5Z,8Z,11Z,14Z)-eicosatetraenoate [extracellular region] + ADP [cytoplasm] + H(+) [cytoplasm] + phosphate [cytoplasm]
- ATP-binding Cassette (ABC) (r2498): hexadecanoate [cytoplasm] + ATP [cytoplasm] + H2O [cytoplasm] => hexadecanoate [peroxisome] + ADP [cytoplasm] + H(+) [cytoplasm] + phosphate [cytoplasm]
- ATP-binding Cassette (ABC) (r1515): hexadecanoate [cytoplasm] + ATP [cytoplasm] + H2O [cytoplasm] => hexadecanoate [extracellular region] + ADP [cytoplasm] + H(+) [cytoplasm] + phosphate [cytoplasm]
- ATP-binding Cassette (ABC) (r1516): (9Z)-octadecenoate [cytoplasm] + ATP [cytoplasm] + H2O [cytoplasm] => ADP [cytoplasm] + (9Z)-octadecenoate [extracellular region] + H(+) [cytoplasm] + phosphate [cytoplasm]
- ATP-binding Cassette (ABC) (r1517): ATP [cytoplasm] + (6Z,9Z,12Z,15Z)-octadecatetraenoate [cytoplasm] + H2O [cytoplasm] => ADP [cytoplasm] + H(+) [cytoplasm] + (6Z,9Z,12Z,15Z)-octadecatetraenoate [extracellular region] + phosphate [cytoplasm]
- ATP-binding Cassette (ABC) (r1518): (9Z,12Z)-octadecadienoate [cytoplasm] + ATP [cytoplasm] + H2O [cytoplasm] => (9Z,12Z)-octadecadienoate [extracellular region] + ADP [cytoplasm] + H(+) [cytoplasm] + phosphate [cytoplasm]
- ATP-binding Cassette (ABC) (r1519): (9E)-octadecenoate [cytoplasm] + ATP [cytoplasm] + H2O [cytoplasm] => ADP [cytoplasm] + (9E)-octadecenoate [extracellular region] + H(+) [cytoplasm] + phosphate [cytoplasm]
- ATP-binding Cassette (ABC) (r1520): ATP [cytoplasm] + (6Z,9Z,12Z)-octadecatrienoate [cytoplasm] + H2O [cytoplasm] => ADP [cytoplasm] + H(+) [cytoplasm] + (6Z,9Z,12Z)-octadecatrienoate [extracellular region] + phosphate [cytoplasm]
- ATP-binding Cassette (ABC) (r1521): (9Z,12Z,15Z)-octadecatrienoate [cytoplasm] + ATP [cytoplasm] + H2O [cytoplasm] => (9Z,12Z,15Z)-octadecatrienoate [extracellular region] + ADP [cytoplasm] + H(+) [cytoplasm] + phosphate [cytoplasm]
- ATP-binding Cassette (ABC) (r1522): ATP [cytoplasm] + tetracosanoate [cytoplasm] + H2O [cytoplasm] => ADP [cytoplasm] + H(+) [cytoplasm] + tetracosanoate [extracellular region] + phosphate [cytoplasm]
- ATP-binding Cassette (ABC) (r1523): (9Z)-hexadecenoate [cytoplasm] + ATP [cytoplasm] + H2O [cytoplasm] => (9Z)-hexadecenoate [extracellular region] + ADP [cytoplasm] + H(+) [cytoplasm] + phosphate [cytoplasm]
- ATP-binding Cassette (ABC) (r1525): ATP [cytoplasm] + (8Z,11Z,14Z)-eicosatrienoate [cytoplasm] + H2O [cytoplasm] => ADP [cytoplasm] + (8Z,11Z,14Z)-eicosatrienoate [extracellular region] + H(+) [cytoplasm] + phosphate [cytoplasm]
- ATP-binding Cassette (ABC) (r1526): ATP [cytoplasm] + GM4-pool [cytoplasm] + H2O [cytoplasm] => ADP [cytoplasm] + GM4-pool [extracellular region] + H(+) [cytoplasm] + phosphate [cytoplasm]
- ATP-binding Cassette (ABC) (r1527): decanoate [cytoplasm] + ATP [cytoplasm] + H2O [cytoplasm] => decanoate [extracellular region] + ADP [cytoplasm] + H(+) [cytoplasm] + phosphate [cytoplasm]
- ATP-binding Cassette (ABC) (r1528): ATP [cytoplasm] + dodecanoate [cytoplasm] + H2O [cytoplasm] => ADP [cytoplasm] + H(+) [cytoplasm] + dodecanoate [extracellular region] + phosphate [cytoplasm]
- ATP-binding Cassette (ABC) (r1529): ATP [cytoplasm] + tetradecanoate [cytoplasm] + H2O [cytoplasm] => ADP [cytoplasm] + H(+) [cytoplasm] + tetradecanoate [extracellular region] + phosphate [cytoplasm]
- ATP-binding Cassette (ABC) (r1531): ATP [cytoplasm] + Glutathionyl-leuc4 [cytoplasm] + H2O [cytoplasm] => ADP [cytoplasm] + Glutathionyl-leuc4 [extracellular region] + H(+) [cytoplasm] + phosphate [cytoplasm]
- ATP-binding Cassette (ABC) (r1533): ATP [cytoplasm] + S-glutathionyl-ethacrynic-acid [cytoplasm] + H2O [cytoplasm] => ADP [cytoplasm] + S-glutathionyl-ethacrynic-acid [extracellular region] + H(+) [cytoplasm] + phosphate [cytoplasm]
- ATP-binding Cassette (ABC) (r1536): urate [cytoplasm] + ATP [cytoplasm] + H2O [cytoplasm] => urate [extracellular region] + ADP [cytoplasm] + H(+) [cytoplasm] + phosphate [cytoplasm]
- Amino Acid-Polyamine-Organocation (APC) (r1544): glycine [extracellular region] + L-glutamine [cytoplasm] <=> glycine [cytoplasm] + L-glutamine [extracellular region]
- Amino Acid-Polyamine-Organocation (APC) (r1546): glycine [extracellular region] + L-methionine [cytoplasm] <=> glycine [cytoplasm] + L-methionine [extracellular region]
- Amino Acid-Polyamine-Organocation (APC) (r1547): L-tryptophan [extracellular region] + glycine [cytoplasm] <=> L-tryptophan [cytoplasm] + glycine [extracellular region]
- Amino Acid-Polyamine-Organocation (APC) (r1548): glycine [extracellular region] + L-phenylalanine [cytoplasm] <=> glycine [cytoplasm] + L-phenylalanine [extracellular region]
- Amino Acid-Polyamine-Organocation (APC) (r1549): L-tyrosine [extracellular region] + glycine [cytoplasm] <=> L-tyrosine [cytoplasm] + glycine [extracellular region]
- Amino Acid-Polyamine-Organocation (APC) (r1551): L-leucine [extracellular region] + glycine [cytoplasm] <=> L-leucine [cytoplasm] + glycine [extracellular region]
- Amino Acid-Polyamine-Organocation (APC) (r1552): L-proline [extracellular region] + glycine [cytoplasm] <=> L-proline [cytoplasm] + glycine [extracellular region]
- Amino Acid-Polyamine-Organocation (APC) (r1553): L-asparagine [extracellular region] + glycine [cytoplasm] <=> L-asparagine [cytoplasm] + glycine [extracellular region]
- Amino Acid-Polyamine-Organocation (APC) (r1554): L-valine [extracellular region] + glycine [cytoplasm] <=> L-valine [cytoplasm] + glycine [extracellular region]
- Amino Acid-Polyamine-Organocation (APC) (r1556): glycine [extracellular region] + L-homoserine [cytoplasm] <=> glycine [cytoplasm] + L-homoserine [extracellular region]
- Amino Acid-Polyamine-Organocation (APC) (r1557): L-isoleucine [extracellular region] + glycine [cytoplasm] <=> L-isoleucine [cytoplasm] + glycine [extracellular region]
- Amino Acid-Polyamine-Organocation (APC) (r1559): L-alanine [extracellular region] + L-serine [cytoplasm] <=> L-alanine [cytoplasm] + L-serine [extracellular region]
- Amino Acid-Polyamine-Organocation (APC) (r1560): L-alanine [extracellular region] + L-methionine [cytoplasm] <=> L-alanine [cytoplasm] + L-methionine [extracellular region]
- Amino Acid-Polyamine-Organocation (APC) (r1561): L-alanine [extracellular region] + L-tryptophan [cytoplasm] <=> L-alanine [cytoplasm] + L-tryptophan [extracellular region]
- Amino Acid-Polyamine-Organocation (APC) (r1562): L-alanine [extracellular region] + L-phenylalanine [cytoplasm] <=> L-alanine [cytoplasm] + L-phenylalanine [extracellular region]
- Amino Acid-Polyamine-Organocation (APC) (r1563): L-alanine [extracellular region] + L-tyrosine [cytoplasm] <=> L-alanine [cytoplasm] + L-tyrosine [extracellular region]
- Amino Acid-Polyamine-Organocation (APC) (r1564): L-alanine [extracellular region] + L-cysteine [cytoplasm] <=> L-alanine [cytoplasm] + L-cysteine [extracellular region]
- Amino Acid-Polyamine-Organocation (APC) (r1565): L-alanine [extracellular region] + L-leucine [cytoplasm] <=> L-alanine [cytoplasm] + L-leucine [extracellular region]
- Amino Acid-Polyamine-Organocation (APC) (r1566): L-alanine [extracellular region] + L-proline [cytoplasm] <=> L-alanine [cytoplasm] + L-proline [extracellular region]
- Amino Acid-Polyamine-Organocation (APC) (r1567): L-alanine [extracellular region] + L-asparagine [cytoplasm] <=> L-alanine [cytoplasm] + L-asparagine [extracellular region]
- Amino Acid-Polyamine-Organocation (APC) (r1568): L-alanine [extracellular region] + L-valine [cytoplasm] <=> L-alanine [cytoplasm] + L-valine [extracellular region]
- Amino Acid-Polyamine-Organocation (APC) (r1569): L-alanine [extracellular region] + L-threonine [cytoplasm] <=> L-alanine [cytoplasm] + L-threonine [extracellular region]
- Amino Acid-Polyamine-Organocation (APC) (r1570): L-alanine [extracellular region] + L-homoserine [cytoplasm] <=> L-alanine [cytoplasm] + L-homoserine [extracellular region]
- Amino Acid-Polyamine-Organocation (APC) (r1571): L-alanine [extracellular region] + L-isoleucine [cytoplasm] <=> L-alanine [cytoplasm] + L-isoleucine [extracellular region]
- Amino Acid-Polyamine-Organocation (APC) (r1573): L-glutamine [extracellular region] + L-methionine [cytoplasm] <=> L-glutamine [cytoplasm] + L-methionine [extracellular region]
- Amino Acid-Polyamine-Organocation (APC) (r1574): L-tryptophan [extracellular region] + L-glutamine [cytoplasm] <=> L-tryptophan [cytoplasm] + L-glutamine [extracellular region]
- Amino Acid-Polyamine-Organocation (APC) (r1575): L-glutamine [extracellular region] + L-phenylalanine [cytoplasm] <=> L-glutamine [cytoplasm] + L-phenylalanine [extracellular region]
- Amino Acid-Polyamine-Organocation (APC) (r1576): L-tyrosine [extracellular region] + L-glutamine [cytoplasm] <=> L-tyrosine [cytoplasm] + L-glutamine [extracellular region]
- Amino Acid-Polyamine-Organocation (APC) (r1578): L-leucine [extracellular region] + L-glutamine [cytoplasm] <=> L-leucine [cytoplasm] + L-glutamine [extracellular region]
- Amino Acid-Polyamine-Organocation (APC) (r1579): L-proline [extracellular region] + L-glutamine [cytoplasm] <=> L-proline [cytoplasm] + L-glutamine [extracellular region]
- Amino Acid-Polyamine-Organocation (APC) (r1580): L-asparagine [extracellular region] + L-glutamine [cytoplasm] <=> L-asparagine [cytoplasm] + L-glutamine [extracellular region]
- Amino Acid-Polyamine-Organocation (APC) (r1581): L-valine [extracellular region] + L-glutamine [cytoplasm] <=> L-valine [cytoplasm] + L-glutamine [extracellular region]
- Amino Acid-Polyamine-Organocation (APC) (r1583): L-homoserine [extracellular region] + L-glutamine [cytoplasm] <=> L-homoserine [cytoplasm] + L-glutamine [extracellular region]
- Amino Acid-Polyamine-Organocation (APC) (r1584): L-isoleucine [extracellular region] + L-glutamine [cytoplasm] <=> L-isoleucine [cytoplasm] + L-glutamine [extracellular region]
- Amino Acid-Polyamine-Organocation (APC) (r1585): L-serine [extracellular region] + L-methionine [cytoplasm] <=> L-serine [cytoplasm] + L-methionine [extracellular region]
- Amino Acid-Polyamine-Organocation (APC) (r1586): L-tryptophan [extracellular region] + L-serine [cytoplasm] <=> L-tryptophan [cytoplasm] + L-serine [extracellular region]
- Amino Acid-Polyamine-Organocation (APC) (r1587): L-serine [extracellular region] + L-phenylalanine [cytoplasm] <=> L-serine [cytoplasm] + L-phenylalanine [extracellular region]
- Amino Acid-Polyamine-Organocation (APC) (r1588): L-tyrosine [extracellular region] + L-serine [cytoplasm] <=> L-tyrosine [cytoplasm] + L-serine [extracellular region]
- Amino Acid-Polyamine-Organocation (APC) (r1589): L-serine [extracellular region] + L-cysteine [cytoplasm] <=> L-serine [cytoplasm] + L-cysteine [extracellular region]
- Amino Acid-Polyamine-Organocation (APC) (r1590): L-leucine [extracellular region] + L-serine [cytoplasm] <=> L-leucine [cytoplasm] + L-serine [extracellular region]
- Amino Acid-Polyamine-Organocation (APC) (r1591): L-proline [extracellular region] + L-serine [cytoplasm] <=> L-proline [cytoplasm] + L-serine [extracellular region]
- Amino Acid-Polyamine-Organocation (APC) (r1592): L-asparagine [extracellular region] + L-serine [cytoplasm] <=> L-asparagine [cytoplasm] + L-serine [extracellular region]
- Amino Acid-Polyamine-Organocation (APC) (r1593): L-valine [extracellular region] + L-serine [cytoplasm] <=> L-valine [cytoplasm] + L-serine [extracellular region]
- Amino Acid-Polyamine-Organocation (APC) (r1594): L-threonine [extracellular region] + L-serine [cytoplasm] <=> L-threonine [cytoplasm] + L-serine [extracellular region]
- Amino Acid-Polyamine-Organocation (APC) (r1595): L-homoserine [extracellular region] + L-serine [cytoplasm] <=> L-homoserine [cytoplasm] + L-serine [extracellular region]
- Amino Acid-Polyamine-Organocation (APC) (r1596): L-isoleucine [extracellular region] + L-serine [cytoplasm] <=> L-isoleucine [cytoplasm] + L-serine [extracellular region]
- Amino Acid-Polyamine-Organocation (APC) (r1597): L-tryptophan [extracellular region] + L-methionine [cytoplasm] <=> L-tryptophan [cytoplasm] + L-methionine [extracellular region]
- Amino Acid-Polyamine-Organocation (APC) (r1598): L-methionine [extracellular region] + L-phenylalanine [cytoplasm] <=> L-methionine [cytoplasm] + L-phenylalanine [extracellular region]
- Amino Acid-Polyamine-Organocation (APC) (r1599): L-tyrosine [extracellular region] + L-methionine [cytoplasm] <=> L-tyrosine [cytoplasm] + L-methionine [extracellular region]
- Amino Acid-Polyamine-Organocation (APC) (r1600): L-cysteine [extracellular region] + L-methionine [cytoplasm] <=> L-cysteine [cytoplasm] + L-methionine [extracellular region]
- Amino Acid-Polyamine-Organocation (APC) (r1602): L-proline [extracellular region] + L-methionine [cytoplasm] <=> L-proline [cytoplasm] + L-methionine [extracellular region]
- Amino Acid-Polyamine-Organocation (APC) (r1603): L-asparagine [extracellular region] + L-methionine [cytoplasm] <=> L-asparagine [cytoplasm] + L-methionine [extracellular region]
- Amino Acid-Polyamine-Organocation (APC) (r1604): L-valine [extracellular region] + L-methionine [cytoplasm] <=> L-valine [cytoplasm] + L-methionine [extracellular region]
- Amino Acid-Polyamine-Organocation (APC) (r1605): L-threonine [extracellular region] + L-methionine [cytoplasm] <=> L-threonine [cytoplasm] + L-methionine [extracellular region]
- Amino Acid-Polyamine-Organocation (APC) (r1606): L-homoserine [extracellular region] + L-methionine [cytoplasm] <=> L-homoserine [cytoplasm] + L-methionine [extracellular region]
- Amino Acid-Polyamine-Organocation (APC) (r1607): L-isoleucine [extracellular region] + L-methionine [cytoplasm] <=> L-isoleucine [cytoplasm] + L-methionine [extracellular region]
- Amino Acid-Polyamine-Organocation (APC) (r1608): L-tryptophan [extracellular region] + L-phenylalanine [cytoplasm] <=> L-tryptophan [cytoplasm] + L-phenylalanine [extracellular region]
- Amino Acid-Polyamine-Organocation (APC) (r1609): L-tryptophan [extracellular region] + L-tyrosine [cytoplasm] <=> L-tryptophan [cytoplasm] + L-tyrosine [extracellular region]
- Amino Acid-Polyamine-Organocation (APC) (r1610): L-tryptophan [extracellular region] + L-cysteine [cytoplasm] <=> L-tryptophan [cytoplasm] + L-cysteine [extracellular region]
- Amino Acid-Polyamine-Organocation (APC) (r1611): L-leucine [extracellular region] + L-tryptophan [cytoplasm] <=> L-leucine [cytoplasm] + L-tryptophan [extracellular region]
- Amino Acid-Polyamine-Organocation (APC) (r1612): L-proline [extracellular region] + L-tryptophan [cytoplasm] <=> L-proline [cytoplasm] + L-tryptophan [extracellular region]
- Amino Acid-Polyamine-Organocation (APC) (r1613): L-asparagine [extracellular region] + L-tryptophan [cytoplasm] <=> L-asparagine [cytoplasm] + L-tryptophan [extracellular region]
- Amino Acid-Polyamine-Organocation (APC) (r1614): L-tryptophan [extracellular region] + L-valine [cytoplasm] <=> L-tryptophan [cytoplasm] + L-valine [extracellular region]
- Amino Acid-Polyamine-Organocation (APC) (r1615): L-tryptophan [extracellular region] + L-threonine [cytoplasm] <=> L-tryptophan [cytoplasm] + L-threonine [extracellular region]
- Amino Acid-Polyamine-Organocation (APC) (r1616): L-tryptophan [extracellular region] + L-homoserine [cytoplasm] <=> L-tryptophan [cytoplasm] + L-homoserine [extracellular region]
- Amino Acid-Polyamine-Organocation (APC) (r1617): L-isoleucine [extracellular region] + L-tryptophan [cytoplasm] <=> L-isoleucine [cytoplasm] + L-tryptophan [extracellular region]
- Amino Acid-Polyamine-Organocation (APC) (r1621): L-proline [extracellular region] + L-phenylalanine [cytoplasm] <=> L-proline [cytoplasm] + L-phenylalanine [extracellular region]
- Amino Acid-Polyamine-Organocation (APC) (r1625): L-homoserine [extracellular region] + L-phenylalanine [cytoplasm] <=> L-homoserine [cytoplasm] + L-phenylalanine [extracellular region]
- Amino Acid-Polyamine-Organocation (APC) (r1627): L-tyrosine [extracellular region] + L-cysteine [cytoplasm] <=> L-tyrosine [cytoplasm] + L-cysteine [extracellular region]
- Amino Acid-Polyamine-Organocation (APC) (r1628): L-leucine [extracellular region] + L-tyrosine [cytoplasm] <=> L-leucine [cytoplasm] + L-tyrosine [extracellular region]
- Amino Acid-Polyamine-Organocation (APC) (r1629): L-proline [extracellular region] + L-tyrosine [cytoplasm] <=> L-proline [cytoplasm] + L-tyrosine [extracellular region]
- Amino Acid-Polyamine-Organocation (APC) (r1630): L-asparagine [extracellular region] + L-tyrosine [cytoplasm] <=> L-asparagine [cytoplasm] + L-tyrosine [extracellular region]
- Amino Acid-Polyamine-Organocation (APC) (r1631): L-valine [extracellular region] + L-tyrosine [cytoplasm] <=> L-valine [cytoplasm] + L-tyrosine [extracellular region]
- Amino Acid-Polyamine-Organocation (APC) (r1632): L-tyrosine [extracellular region] + L-threonine [cytoplasm] <=> L-tyrosine [cytoplasm] + L-threonine [extracellular region]
- Amino Acid-Polyamine-Organocation (APC) (r1633): L-tyrosine [extracellular region] + L-homoserine [cytoplasm] <=> L-tyrosine [cytoplasm] + L-homoserine [extracellular region]
- Amino Acid-Polyamine-Organocation (APC) (r1634): L-isoleucine [extracellular region] + L-tyrosine [cytoplasm] <=> L-isoleucine [cytoplasm] + L-tyrosine [extracellular region]
- Amino Acid-Polyamine-Organocation (APC) (r1635): L-leucine [extracellular region] + L-cysteine [cytoplasm] <=> L-leucine [cytoplasm] + L-cysteine [extracellular region]. Genes: Slc3a2 and Slc7a5
- Amino Acid-Polyamine-Organocation (APC) (r1636): L-proline [extracellular region] + L-cysteine [cytoplasm] <=> L-proline [cytoplasm] + L-cysteine [extracellular region]. Genes: Slc3a2 and Slc7a5
- Amino Acid-Polyamine-Organocation (APC) (r1637): L-asparagine [extracellular region] + L-cysteine [cytoplasm] <=> L-asparagine [cytoplasm] + L-cysteine [extracellular region]. Genes: Slc3a2 and Slc7a5
- Amino Acid-Polyamine-Organocation (APC) (r1638): L-valine [extracellular region] + L-cysteine [cytoplasm] <=> L-valine [cytoplasm] + L-cysteine [extracellular region]. Genes: Slc3a2 and Slc7a5
- Amino Acid-Polyamine-Organocation (APC) (r1639): L-threonine [extracellular region] + L-cysteine [cytoplasm] <=> L-threonine [cytoplasm] + L-cysteine [extracellular region]. Genes: Slc3a2 and Slc7a5
- Amino Acid-Polyamine-Organocation (APC) (r1640): L-homoserine [extracellular region] + L-cysteine [cytoplasm] <=> L-homoserine [cytoplasm] + L-cysteine [extracellular region]. Genes: Slc3a2 and Slc7a5
- Amino Acid-Polyamine-Organocation (APC) (r1641): L-isoleucine [extracellular region] + L-cysteine [cytoplasm] <=> L-isoleucine [cytoplasm] + L-cysteine [extracellular region]. Genes: Slc3a2 and Slc7a5
- Amino Acid-Polyamine-Organocation (APC) (r1642): L-proline [extracellular region] + L-leucine [cytoplasm] <=> L-proline [cytoplasm] + L-leucine [extracellular region]. Genes: Slc3a2 and Slc7a5
- Amino Acid-Polyamine-Organocation (APC) (r1643): L-asparagine [extracellular region] + L-leucine [cytoplasm] <=> L-asparagine [cytoplasm] + L-leucine [extracellular region]. Genes: Slc3a2 and Slc7a5
- Amino Acid-Polyamine-Organocation (APC) (r1645): L-leucine [extracellular region] + L-threonine [cytoplasm] <=> L-leucine [cytoplasm] + L-threonine [extracellular region]. Genes: Slc3a2 and Slc7a5
- Amino Acid-Polyamine-Organocation (APC) (r1646): L-leucine [extracellular region] + L-homoserine [cytoplasm] <=> L-leucine [cytoplasm] + L-homoserine [extracellular region]. Genes: Slc3a2 and Slc7a5
- Amino Acid-Polyamine-Organocation (APC) (r1648): L-asparagine [extracellular region] + L-proline [cytoplasm] <=> L-asparagine [cytoplasm] + L-proline [extracellular region]. Genes: Slc3a2 and Slc7a5
- Amino Acid-Polyamine-Organocation (APC) (r1649): L-proline [extracellular region] + L-valine [cytoplasm] <=> L-proline [cytoplasm] + L-valine [extracellular region]. Genes: Slc3a2 and Slc7a5
- Amino Acid-Polyamine-Organocation (APC) (r1650): L-proline [extracellular region] + L-threonine [cytoplasm] <=> L-proline [cytoplasm] + L-threonine [extracellular region]. Genes: Slc3a2 and Slc7a5
- Amino Acid-Polyamine-Organocation (APC) (r1651): L-proline [extracellular region] + L-homoserine [cytoplasm] <=> L-proline [cytoplasm] + L-homoserine [extracellular region]. Genes: Slc3a2 and Slc7a5
- Amino Acid-Polyamine-Organocation (APC) (r1652): L-proline [extracellular region] + L-isoleucine [cytoplasm] <=> L-proline [cytoplasm] + L-isoleucine [extracellular region]. Genes: Slc3a2 and Slc7a5
- Amino Acid-Polyamine-Organocation (APC) (r1653): L-asparagine [extracellular region] + L-valine [cytoplasm] <=> L-asparagine [cytoplasm] + L-valine [extracellular region]. Genes: Slc3a2 and Slc7a5
- Amino Acid-Polyamine-Organocation (APC) (r1654): L-asparagine [extracellular region] + L-threonine [cytoplasm] <=> L-asparagine [cytoplasm] + L-threonine [extracellular region]. Genes: Slc3a2 and Slc7a5
- Amino Acid-Polyamine-Organocation (APC) (r1655): L-asparagine [extracellular region] + L-homoserine [cytoplasm] <=> L-asparagine [cytoplasm] + L-homoserine [extracellular region]. Genes: Slc3a2 and Slc7a5
- Amino Acid-Polyamine-Organocation (APC) (r1656): L-asparagine [extracellular region] + L-isoleucine [cytoplasm] <=> L-asparagine [cytoplasm] + L-isoleucine [extracellular region]. Genes: Slc3a2 and Slc7a5
- Amino Acid-Polyamine-Organocation (APC) (r1657): L-valine [extracellular region] + L-threonine [cytoplasm] <=> L-valine [cytoplasm] + L-threonine [extracellular region]. Genes: Slc3a2 and Slc7a5
- Amino Acid-Polyamine-Organocation (APC) (r1658): L-valine [extracellular region] + L-homoserine [cytoplasm] <=> L-valine [cytoplasm] + L-homoserine [extracellular region]. Genes: Slc3a2 and Slc7a5
- Amino Acid-Polyamine-Organocation (APC) (r1659): L-isoleucine [extracellular region] + L-valine [cytoplasm] <=> L-isoleucine [cytoplasm] + L-valine [extracellular region]. Genes: Slc3a2 and Slc7a5
- Amino Acid-Polyamine-Organocation (APC) (r1660): L-threonine [extracellular region] + L-homoserine [cytoplasm] <=> L-threonine [cytoplasm] + L-homoserine [extracellular region]. Genes: Slc3a2 and Slc7a5
- Amino Acid-Polyamine-Organocation (APC) (r1661): L-isoleucine [extracellular region] + L-threonine [cytoplasm] <=> L-isoleucine [cytoplasm] + L-threonine [extracellular region]. Genes: Slc3a2 and Slc7a5
- Amino Acid-Polyamine-Organocation (APC) (r1662): L-isoleucine [extracellular region] + L-homoserine [cytoplasm] <=> L-isoleucine [cytoplasm] + L-homoserine [extracellular region]. Genes: Slc3a2 and Slc7a5
- Y+LAT2 Utilized transport (r1664): L-lysine [extracellular region] + L-ornithine [cytoplasm] <=> L-lysine [cytoplasm] + L-ornithine [extracellular region]. Genes: Slc3a2 and Slc7a6
- Y+LAT2 Utilized transport (r1665): L-histidine [extracellular region] + L-lysine [cytoplasm] <=> L-histidine [cytoplasm] + L-lysine [extracellular region]. Genes: Slc3a2 and Slc7a6
- Y+LAT2 Utilized transport (r1666): L-lysine [extracellular region] + L-citrulline [cytoplasm] <=> L-lysine [cytoplasm] + L-citrulline [extracellular region]. Genes: Slc3a2 and Slc7a6
- Y+LAT2 Utilized transport (r1668): L-histidine [extracellular region] + L-arginine [cytoplasm] <=> L-histidine [cytoplasm] + L-arginine [extracellular region]. Genes: Slc3a2 and Slc7a6
- Y+LAT2 Utilized transport (r1669): L-citrulline [extracellular region] + L-arginine [cytoplasm] <=> L-citrulline [cytoplasm] + L-arginine [extracellular region]. Genes: Slc3a2 and Slc7a6
- Y+LAT2 Utilized transport (r1670): L-histidine [extracellular region] + L-ornithine [cytoplasm] <=> L-histidine [cytoplasm] + L-ornithine [extracellular region]. Genes: Slc3a2 and Slc7a6
- Y+LAT2 Utilized transport (r1671): L-histidine [extracellular region] + L-citrulline [cytoplasm] <=> L-histidine [cytoplasm] + L-citrulline [extracellular region]. Genes: Slc3a2 and Slc7a6
- Y+LAT2 Utilized transport (r1672): L-alanine [cytoplasm] + Na(+) [extracellular region] + glycine [extracellular region] => L-alanine [extracellular region] + Na(+) [cytoplasm] + glycine [cytoplasm]. Genes: Slc3a2 and Slc7a6
- Y+LAT2 Utilized transport (r1673): Na(+) [extracellular region] + glycine [extracellular region] + L-glutamine [cytoplasm] => Na(+) [cytoplasm] + glycine [cytoplasm] + L-glutamine [extracellular region]. Genes: Slc3a2 and Slc7a6
- Y+LAT2 Utilized transport (r1674): Na(+) [extracellular region] + glycine [extracellular region] + L-serine [cytoplasm] => Na(+) [cytoplasm] + glycine [cytoplasm] + L-serine [extracellular region]. Genes: Slc3a2 and Slc7a6
- Y+LAT2 Utilized transport (r1675): Na(+) [extracellular region] + glycine [extracellular region] + L-methionine [cytoplasm] => Na(+) [cytoplasm] + glycine [cytoplasm] + L-methionine [extracellular region]. Genes: Slc3a2 and Slc7a6
- Y+LAT2 Utilized transport (r1676): L-tryptophan [cytoplasm] + Na(+) [extracellular region] + glycine [extracellular region] => L-tryptophan [extracellular region] + Na(+) [cytoplasm] + glycine [cytoplasm]. Genes: Slc3a2 and Slc7a6
- Y+LAT2 Utilized transport (r1677): Na(+) [extracellular region] + glycine [extracellular region] + L-phenylalanine [cytoplasm] => Na(+) [cytoplasm] + glycine [cytoplasm] + L-phenylalanine [extracellular region]. Genes: Slc3a2 and Slc7a6
- Y+LAT2 Utilized transport (r1678): L-tyrosine [cytoplasm] + Na(+) [extracellular region] + glycine [extracellular region] => L-tyrosine [extracellular region] + Na(+) [cytoplasm] + glycine [cytoplasm]. Genes: Slc3a2 and Slc7a6
- Y+LAT2 Utilized transport (r1679): Na(+) [extracellular region] + glycine [extracellular region] + L-cysteine [cytoplasm] => Na(+) [cytoplasm] + glycine [cytoplasm] + L-cysteine [extracellular region]. Genes: Slc3a2 and Slc7a6
- Y+LAT2 Utilized transport (r1680): L-leucine [cytoplasm] + Na(+) [extracellular region] + glycine [extracellular region] => L-leucine [extracellular region] + Na(+) [cytoplasm] + glycine [cytoplasm]. Genes: Slc3a2 and Slc7a6
- Y+LAT2 Utilized transport (r1681): L-proline [cytoplasm] + Na(+) [extracellular region] + glycine [extracellular region] => L-proline [extracellular region] + Na(+) [cytoplasm] + glycine [cytoplasm]. Genes: Slc3a2 and Slc7a6
- Y+LAT2 Utilized transport (r1682): L-asparagine [cytoplasm] + Na(+) [extracellular region] + glycine [extracellular region] => L-asparagine [extracellular region] + Na(+) [cytoplasm] + glycine [cytoplasm]. Genes: Slc3a2 and Slc7a6
- Y+LAT2 Utilized transport (r1683): L-valine [cytoplasm] + Na(+) [extracellular region] + glycine [extracellular region] => L-valine [extracellular region] + Na(+) [cytoplasm] + glycine [cytoplasm]. Genes: Slc3a2 and Slc7a6
- Y+LAT2 Utilized transport (r1684): L-threonine [cytoplasm] + Na(+) [extracellular region] + glycine [extracellular region] => L-threonine [extracellular region] + Na(+) [cytoplasm] + glycine [cytoplasm]. Genes: Slc3a2 and Slc7a6
- Y+LAT2 Utilized transport (r1685): Na(+) [extracellular region] + glycine [extracellular region] + L-homoserine [cytoplasm] => Na(+) [cytoplasm] + glycine [cytoplasm] + L-homoserine [extracellular region]. Genes: Slc3a2 and Slc7a6
- Y+LAT2 Utilized transport (r1686): L-isoleucine [cytoplasm] + Na(+) [extracellular region] + glycine [extracellular region] => L-isoleucine [extracellular region] + Na(+) [cytoplasm] + glycine [cytoplasm]. Genes: Slc3a2 and Slc7a6
- Y+LAT2 Utilized transport (r1687): L-alanine [extracellular region] + Na(+) [extracellular region] + glycine [cytoplasm] => L-alanine [cytoplasm] + Na(+) [cytoplasm] + glycine [extracellular region]. Genes: Slc3a2 and Slc7a6
- Y+LAT2 Utilized transport (r1690): L-alanine [extracellular region] + Na(+) [extracellular region] + L-methionine [cytoplasm] => L-alanine [cytoplasm] + Na(+) [cytoplasm] + L-methionine [extracellular region]. Genes: Slc3a2 and Slc7a6
- Y+LAT2 Utilized transport (r1691): L-alanine [extracellular region] + L-tryptophan [cytoplasm] + Na(+) [extracellular region] => L-alanine [cytoplasm] + L-tryptophan [extracellular region] + Na(+) [cytoplasm]. Genes: Slc3a2 and Slc7a6
- Y+LAT2 Utilized transport (r1692): L-alanine [extracellular region] + Na(+) [extracellular region] + L-phenylalanine [cytoplasm] => L-alanine [cytoplasm] + Na(+) [cytoplasm] + L-phenylalanine [extracellular region]. Genes: Slc3a2 and Slc7a6
- Y+LAT2 Utilized transport (r1693): L-alanine [extracellular region] + L-tyrosine [cytoplasm] + Na(+) [extracellular region] => L-alanine [cytoplasm] + L-tyrosine [extracellular region] + Na(+) [cytoplasm]. Genes: Slc3a2 and Slc7a6
- Y+LAT2 Utilized transport (r1695): L-alanine [extracellular region] + L-leucine [cytoplasm] + Na(+) [extracellular region] => L-alanine [cytoplasm] + L-leucine [extracellular region] + Na(+) [cytoplasm]. Genes: Slc3a2 and Slc7a6
- Y+LAT2 Utilized transport (r1696): L-alanine [extracellular region] + L-proline [cytoplasm] + Na(+) [extracellular region] => L-alanine [cytoplasm] + L-proline [extracellular region] + Na(+) [cytoplasm]. Genes: Slc3a2 and Slc7a6
- Y+LAT2 Utilized transport (r1698): L-alanine [extracellular region] + L-valine [cytoplasm] + Na(+) [extracellular region] => L-alanine [cytoplasm] + L-valine [extracellular region] + Na(+) [cytoplasm]. Genes: Slc3a2 and Slc7a6
- Y+LAT2 Utilized transport (r1700): L-alanine [extracellular region] + Na(+) [extracellular region] + L-homoserine [cytoplasm] => L-alanine [cytoplasm] + Na(+) [cytoplasm] + L-homoserine [extracellular region]. Genes: Slc3a2 and Slc7a6
- Y+LAT2 Utilized transport (r1701): L-alanine [extracellular region] + L-isoleucine [cytoplasm] + Na(+) [extracellular region] => L-alanine [cytoplasm] + L-isoleucine [extracellular region] + Na(+) [cytoplasm]. Genes: Slc3a2 and Slc7a6
- Y+LAT2 Utilized transport (r1702): Na(+) [extracellular region] + glycine [cytoplasm] + L-glutamine [extracellular region] => Na(+) [cytoplasm] + glycine [extracellular region] + L-glutamine [cytoplasm]. Genes: Slc3a2 and Slc7a6
- Y+LAT2 Utilized transport (r1705): Na(+) [extracellular region] + L-glutamine [extracellular region] + L-methionine [cytoplasm] => Na(+) [cytoplasm] + L-glutamine [cytoplasm] + L-methionine [extracellular region]. Genes: Slc3a2 and Slc7a6
- Y+LAT2 Utilized transport (r1706): L-tryptophan [cytoplasm] + Na(+) [extracellular region] + L-glutamine [extracellular region] => L-tryptophan [extracellular region] + Na(+) [cytoplasm] + L-glutamine [cytoplasm]. Genes: Slc3a2 and Slc7a6
- Y+LAT2 Utilized transport (r1707): Na(+) [extracellular region] + L-glutamine [extracellular region] + L-phenylalanine [cytoplasm] => Na(+) [cytoplasm] + L-glutamine [cytoplasm] + L-phenylalanine [extracellular region]. Genes: Slc3a2 and Slc7a6
- Y+LAT2 Utilized transport (r1708): L-tyrosine [cytoplasm] + Na(+) [extracellular region] + L-glutamine [extracellular region] => L-tyrosine [extracellular region] + Na(+) [cytoplasm] + L-glutamine [cytoplasm]. Genes: Slc3a2 and Slc7a6
- Y+LAT2 Utilized transport (r1710): L-leucine [cytoplasm] + Na(+) [extracellular region] + L-glutamine [extracellular region] => L-leucine [extracellular region] + Na(+) [cytoplasm] + L-glutamine [cytoplasm]. Genes: Slc3a2 and Slc7a6
